A KEGG organism pathway
Organism: Phocoenobacter skyensis (Prokaryotes > Bacteria > other Gammaproteobacteria > Phocoenobacter)
The steps and any description are KEGG's general ones. This genome's genes are matched to them by orthology.

Reactions:
* L-Selenocystathionine => Selenohomocysteine. L-Selenocystathionine + H2O <=> Selenohomocysteine + Ammonia + Pyruvate (R04941, EC 4.4.1.13). Catalysed by cysteine-S-conjugate beta-lyase: A6B44_00610.
* L-Selenomethionine => Selenomethionyl-tRNA(Met). ATP + L-Selenomethionine + tRNA(Met) <=> AMP + Diphosphate + Selenomethionyl-tRNA(Met) (R04773, EC 6.1.1.10). Catalysed by methionyl-tRNA synthetase: metG (A6B44_03140).
* Selenite => Hydrogen selenide. Hydrogen selenide + 3 NADP+ + 3 H2O <=> Selenite + 3 NADPH + 5 H+ (R03596, EC 1.8.1.9). Catalysed by thioredoxin reductase (NADPH): A6B44_08265.
* Methylselenic acid => Methaneselenol. 2 NADPH + 2 H+ + Methylselenic acid <=> 2 NADP+ + 2 H2O + Methaneselenol (R09372, EC 1.8.1.9). Catalysed by thioredoxin reductase (NADPH): A6B44_08265.

Name of this pathway: Selenocompound metabolism - Phocoenobacter skyensis
KEGG pathway psky00450
Class: Metabolism > Metabolism of other amino acids
